Pathway: Teichoic acid biosynthesis - Amycolatopsis carbonis
KEGG pathway acab00552
Organism: Amycolatopsis carbonis (Prokaryotes > Bacteria > Actinomycetota > Amycolatopsis)
The steps and any description are KEGG's general ones. This genome's genes are matched to them by orthology.
Class: Metabolism > Glycan biosynthesis and metabolism

Teichoic acids (TAs) are a class of cell surface glycopolymers found in the cell wall of Gram-positive bacteria. They are anionic polymers consisting of glycerol phosphate (GroP) or ribitol phosphate (RboP) repeat units linked by phosphodiester bonds. There are two types of teichoic acids: wall teichoic acid (WTA), which is attached to peptidoglycan by a disaccharide linkage unit, and lipoteichoic acid (LTA), which is attached to the plasma membrane by the Glc-DAG anchor. The repat units of both WTA and LTA may further be modified by glycosyl residues and/or D-alanine esters, generating structural variations.

Reactions:
di-trans,poly-cis-Undecaprenyl diphosphate => di-trans,poly-cis-Undecaprenyl phosphate. di-trans,poly-cis-Undecaprenyl diphosphate + H2O <=> di-trans,poly-cis-Undecaprenyl phosphate + Orthophosphate (R05627, EC 3.6.1.27). Catalysed by undecaprenyl-diphosphatase: QRX50_01530, QRX50_20080, QRX50_33165, QRX50_35805.
UDP-N-acetyl-D-glucosamine + di-trans,poly-cis-Undecaprenyl phosphate => N-Acetyl-alpha-D-glucosaminyl-diphospho-ditrans,octacis-undecaprenol. UDP-N-acetyl-D-glucosamine + di-trans,poly-cis-Undecaprenyl phosphate <=> N-Acetyl-alpha-D-glucosaminyl-diphospho-ditrans,octacis-undecaprenol + UMP (R12859, EC 2.7.8.33). Catalysed by UDP-GlcNAc:undecaprenyl-phosphate/decaprenyl-phosphate GlcNAc-1-phosphate transferase: QRX50_16605.
